Organism: Helicobacter bilis ATCC 43879. Proteins placed by automatic annotation (unreviewed entries).

Member: glucosamine-1-phosphate N-acetyltransferase (EC 2.3.1.157); UDP-N-acetylglucosamine diphosphorylase (EC 2.7.7.23). Genes: glmU (HRAG_00015, C3XD69)
  alpha-D-glucosamine 1-phosphate + acetyl-CoA = N-acetyl-alpha-D-glucosamine 1-phosphate + CoA + H(+) [RHEA:13725]
  N-acetyl-alpha-D-glucosamine 1-phosphate + UTP + H(+) = UDP-N-acetyl-alpha-D-glucosamine + diphosphate [RHEA:13509]
Member: UDP-3-O-(3-hydroxymyristoyl)glucosamine N-acyltransferase (EC 2.3.1.191). Genes: lpxD (HRAG_00292, C3XDZ6)
  a UDP-3-O-[(3R)-3-hydroxyacyl]-alpha-D-glucosamine + a (3R)-hydroxyacyl-[ACP] = a UDP-2-N,3-O-bis[(3R)-3-hydroxyacyl]-alpha-D-glucosamine + holo-[ACP] + H(+) [RHEA:53836]

Pathway: LPS lipid A biosynthesis (bacterial outer membrane biogenesis) in Helicobacter bilis ATCC 43879.
